MapMan bin: Vesicle trafficking > ER export trafficking > protein cargo receptor activities > membrane protein cargo receptor (CNIH)
Species: Dioscorea dumetorum
Database: MapMan bin assignment (PLAZA 5.0)
Identifier: 22.1.2.2
Parent bin: Vesicle trafficking > ER export trafficking > protein cargo receptor activities

Genes assigned to this bin (4):
DDU613G0231, DDU570G0002, DDU469G0434, DDU501G0031
